Teichoic acid biosynthesis in Lactobacillus hominis DSM 23910 = CRBIP 24.179

Class: Cell wall biogenesis. Proteins placed by automatic annotation (unreviewed entries).

Member: N-acetylglucosaminyldiphosphoundecaprenol N-acetyl-beta-D-mannosaminyltransferase (EC 2.4.1.187). Genes: BN55_02140 (I7KHH1)
  UDP-N-acetyl-alpha-D-mannosamine + N-acetyl-alpha-D-glucosaminyl-di-trans,octa-cis-undecaprenyl diphosphate = N-acetyl-beta-D-mannosaminyl-(1->4)-N-acetyl-alpha-D-glucosaminyl di-trans,octa-cis-undecaprenyl diphosphate + UDP + H(+) [RHEA:16053]
